DNA IR-damage and cellular response via ATR (part 1 of 4)
Organism: Gallus gallus. WikiPathways WP4016.
This pathway was inferred from Homo sapiens pathway WP4016.gpml (WP4016_r141198) with a 87.0% conversion rate.
Classified as: altered double-strand DNA repair pathway; G2/M checkpoint pathway; G1/S DNA damage checkpoint pathway; ATM and Rad3-related (ATR) signaling pathway; Seckel syndrome; altered single-strand DNA repair pathway; skin cancer; cancer

In fission yeast, the rad3 gene product plays a critical role in sensing DNA structure defects and activating damage response pathways. A structural homologue of rad3 in humans has been identified based on sequence similarity in the protein kinase domain.  ATR (for Ataxia Telangiectasia and Rad3-related) is considered the mammalian counterpart of yeast rad3, Mec1p, and fruit fly Mei-41, proteins involved in DNA damage responses.
The ATR protein is a member of the phosphoinositide 3-kinase related kinase family and plays an important role in UV-induced DNA damage checkpoint response and its role as a signal transducer in cell cycle checkpoint has been well established.  Even though it is currently unclear whether ATR functions as a damage sensor, recent evidence shows that ATR may function as an initial sensor in the DNA damage checkpoint response.  Moreover, it has been found that ATR is a DNA-binding protein with higher affinity to UV-damaged than undamaged DNA.  In addition, damaged DNA stimulates the kinase activity of ATR to a significantly higher level than undamaged DNA.
ATR is structurally related to ATM (for Ataxia Telangiectasia Mutated) as well as the yeast PIK family members Mec1p and Rad3.  Mec1p and Rad3 participate in checkpoint pathways induced by DNA replication blocks, DNA strand breaks, and other chromosomal abnormalities, which implies that ATR performs similar functions in mammalian cells.  Reports have demonstrated that overexpression of a catalytically inactive version of ATR (ATRki) in human fibroblasts caused hypersensitivity to gamma-radiation and hydroxyurea and abrogation of the radiation-induced G2 checkpoint.  The checkpoint defects observed in ATR-overexpressing cells resemble those found in AT cells.
Additionally, ATR functions as an upstream regulator of p53 phosphorylation in DNA-damaged cells.  ATR phosphorylates p53 at both Ser-15 and Ser-37 in vitro, suggesting that ATR is directly involved in the modification of p53 in DNA-damaged cells.  Recent reports concerning ATM, suggest that ATR and ATM play both overlapping and independent roles in the phosphorylation of p53 during cellular exposure to genotoxic stress.
Atr is localized to the nuclei of primary spermatocytes, cells that are undergoing meiosis I.  It has been demonstrated that both Atr and Atm proteins have associated protein kinase activity, consistent with their primary structures.  Additionally, Atr and Atm show specific association with chromosomes in cells that are in early meiosis I as demonstrated by antibody localization on surface-spread spermatocytes.  Both the Atr and Atm proteins are present at pairing forks in meiotic prophase as chromosomes synapse; however, they do not colocalize, instead they occupy complementary positions: Atr localizes along unsynapsed chromosome axes and Atm interacts with synapsed axes.
Meanwhile ATM is activated by damage-induced rapid intermolecular autophosphorylation prior relocalization to sites of DNA breaks, ATR activation seems to require single-stranded DNA (ssDNA) coated with replication protein A.  The recruitment of ATR to damage sites appears to be mediated by an ATR-interacting protein that forms a stable complex with the vast majority of ATR in human cells.

Interactions (the order is not curated; it follows the arrows of the diagram):
1. Ionizing radiation (IR) leads to DNA DSBs [nucleus] (dashed line; PMID 23849169, 25813721, 14566050)
2. DNA DSBs [nucleus] stimulates ssDNA [nucleus] (PMID 17312392)
3. DNA DSBs [nucleus] stimulates PARP1 [nucleus]
4. ssDNA [nucleus] stimulates RAD52 [nucleus] (PMID 11454867)
5. ssDNA [nucleus] catalyses ssDNA (RPA1) (PMID 18644834)
6. ssDNA [nucleus] stimulates RPA1 [nucleus] (PMID 18082599)
7. RAD52 [nucleus] leads to [DNA repair] (dashed line)
8. RAD52 [nucleus] stimulates RAD51 [nucleus] (PMID 10448035)
9. RAD51 [nucleus] stimulates RAD52 [nucleus] (PMID 10448035)
10. RAD51 [nucleus] binds BRCA2 [nucleus]
11. BRCA2 [nucleus] catalyses BRCA2:FANCD2 complex
12. BRCA2:FANCD2 complex leads to [DNA repair] (dashed line)
13. ssDNA (RPA1) stimulates RAD17 [nucleus] (PMID 18082599)
14. RAD17 [nucleus] leads to [Cell cycle checkpoint activation] (dashed line; PMID 15235112, 15538388, 11687627)
15. RAD17 [nucleus] stimulates RAD9A:RAD1:HUS1 complex (PMID 18082599)
16. RAD9A:RAD1:HUS1 complex stimulates POLB [nucleus] (PMID 15314187)
17. RAD9A:RAD1:HUS1 complex stimulates TOPBP1 [nucleus] (PMID 17636252)
18. POLB [nucleus] leads to [DNA repair] (dashed line; PMID 9207062)
19. TOPBP1 [nucleus] stimulates ATR:ATRIP complex (PMID 16530042, 18769153)
20. TOPBP1 [nucleus] stimulates RAD9A:RAD1:HUS1 complex (PMID 19652550)
21. TOPBP1 [nucleus] stimulates ATR [nucleus] (PMID 18066086, 16285702, 18769153)
22. TOPBP1 [nucleus] stimulates CDC45 [nucleus] (PMID 17887956)
23. ATR:ATRIP complex stimulates RAD17 [nucleus] (PMID 12919958)
24. ATR [nucleus] inhibits EXO1 [nucleus] (PMID 18048416)
25. ATR [nucleus] inhibits CLSPN [nucleus] (PMID 18077418, 18309293)
26. ATR [nucleus] stimulates RPA2 [nucleus] (PMID 19440044)
27. ATR [nucleus] inhibits UPF1 [nucleus] (PMID 12147700)
28. ATR [nucleus] stimulates TDP1 [nucleus] (PMID 20009512)
29. ATR [nucleus] stimulates FANCA [nucleus] (PMID 19109555)
30. ATR [nucleus] stimulates FANCI [nucleus] (PMID 18931676)
31. ATR [nucleus] stimulates POLN [nucleus] (PMID 21242293)
32. ATR [nucleus] stimulates HERC2 [nucleus] (PMID 20023648)
33. ATR [nucleus] stimulates XPA [nucleus] (PMID 19586908, 18594563)
34. ATR [nucleus] stimulates E2F1 [nucleus] (PMID 20413589)
35. ATR [nucleus] stimulates CHK1 [nucleus] (PMID 10859164, 11090622, 15279789, 16431910, 12781359, 12766152, 16360315, 11390642, 15272308)
36. ATR [nucleus] stimulates FANCD2 [nucleus] (PMID 16943440)
37. ATR [nucleus] stimulates RAD17 [nucleus] (PMID 11418864)
38. ATR [nucleus] catalyses ATR:ATRIP complex
39. ATR [nucleus] stimulates RAD9A:RAD1:HUS1 complex (PMID 16436514)
40. ATR [nucleus] stimulates SMC1A [nucleus] (PMID 18077418, 16087684)
41. ATR [nucleus] stimulates MCM2 [nucleus] (PMID 20023648)
42. ATR [nucleus] stimulates DCLRE1A [nucleus] (PMID 15456891)
43. ATR [nucleus] stimulates RFWD3 [nucleus] (PMID 17478428, 21558276)
44. ATR [nucleus] stimulates UIMC1 [nucleus] (PMID 18519686)
45. ATR [nucleus] stimulates SMARCC2 [nucleus] (PMID 19525936)
46. ATR [nucleus] stimulates PRKDC [nucleus] (PMID 18077418, 16908529)
47. ATR [nucleus] stimulates RPL37A [nucleus] (PMID 21558276)
48. ATR [nucleus] stimulates H2AX [nucleus] (PMID 12919958)
49. ATR [nucleus] stimulates BRCA1 [nucleus] (PMID 12773400, 17478428, 20936109)
50. ATR [nucleus] stimulates CEP164 [nucleus] (PMID 18283122)
51. ATR [nucleus] inhibits PLK1 [nucleus] (PMID 12147700)
52. ATR [nucleus] inhibits IKPKB [nucleus] (PMID 21872579)
53. ATR [nucleus] stimulates ATM [nucleus] (PMID 17124492)
54. ATR [nucleus] stimulates SP1 [nucleus] (PMID 18619531)
55. ATR [nucleus] inhibits BCL6 [nucleus] (PMID 17558410)
56. ATR [nucleus] stimulates TP53 [nucleus] (PMID 9733515, 9843217, 9733514)
57. EXO1 [nucleus] leads to [DNA repair] (dashed line)
58. CLSPN [nucleus] leads to [Cell cycle checkpoint activation] (dashed line)
59. RPA2 [nucleus] leads to [Cell cycle checkpoint activation] (dashed line)
60. RPA2 [nucleus] leads to [DNA repair] (dashed line)
61. UPF1 [nucleus] leads to [DNA repair] (dashed line)
62. TDP1 [nucleus] leads to [DNA repair] (dashed line)
63. FANCA [nucleus] leads to [Cell cycle checkpoint activation] (dashed line)
64. FANCA [nucleus] leads to [DNA repair] (dashed line)
65. FANCI [nucleus] leads to [DNA repair] (dashed line)
66. POLN [nucleus] leads to [DNA repair] (dashed line)
67. HERC2 [nucleus] leads to [DNA repair] (dashed line)
68. XPA [nucleus] leads to [DNA repair] (dashed line)
69. E2F1 [nucleus] stimulates RAD51 [nucleus] (PMID 16223874)
70. E2F1 [nucleus] stimulates BRCA1 [nucleus] (PMID 18660752, 18319725)
71. BRCA1 [nucleus] stimulates RBBP8 [nucleus]
72. BRCA1 [nucleus] catalyses BARD1:UIMC1:BRCA1 complex
73. BRCA1 [nucleus] leads to [G2/M-phase checkpoint] (dashed line)
74. RBBP8 [nucleus] stimulates MRE11:RAD50:NBN complex
75. MRE11:RAD50:NBN complex leads to [DNA repair] (dashed line)
76. MRE11:RAD50:NBN complex stimulates RECQL5 [nucleus] (PMID 19270065)
77. MRE11:RAD50:NBN complex stimulates RBBP8 [nucleus]
78. MRE11:RAD50:NBN complex leads to [Damage processing] (dashed line)
79. RECQL5 [nucleus] inhibits RAD51 [nucleus] (PMID 20348101)
80. CHK1 [nucleus] stimulates RAD51 [nucleus] (PMID 18285803)
81. CHK1 [nucleus] inhibits CDC25C [nucleus] (PMID 18285803)
82. CDC25C [nucleus] leads to [M-phase progression] (dashed line; PMID 8119945)
83. CDC25C [nucleus] stimulates TP53 [nucleus]
84. PCNA [nucleus] needs TP53 [nucleus] (PMID 7915517)
85. PCNA [nucleus] leads to DNA Polymerase delta tetramer [nucleus] (dashed line; PMID 9038370)
86. DNA Polymerase delta tetramer [nucleus] leads to [Damage processing] (dashed line)
87. FANCD2 [nucleus] catalyses BRCA2:FANCD2 complex
88. SMC1A [nucleus] leads to [Intra-S-phase checkpoint mediated arrest of cell cycle progression] (dashed line)
89. MCM2 [nucleus] leads to [Intra-S-phase checkpoint mediated arrest of cell cycle progression] (dashed line)
90. DCLRE1A [nucleus] leads to [Intra-S-phase checkpoint mediated arrest of cell cycle progression] (dashed line)
91. RFWD3 [nucleus] leads to [G1/S boundary activation] (dashed line)
92. UIMC1 [nucleus] catalyses BARD1:UIMC1:BRCA1 complex
93. UIMC1 [nucleus] stimulates BRCA1 [nucleus]
94. SMARCC2 [nucleus] leads to [Damage processing] (dashed line)
95. PRKDC [nucleus] leads to [Damage processing] (dashed line)
96. RPL37A [nucleus] leads to [Damage processing] (dashed line)
97. H2AX [nucleus] leads to MCPH1 [nucleus] (dashed line)
98. H2AX [nucleus] catalyses H2AX:MDC1 complex
99. H2AX [nucleus] stimulates MDC1 [nucleus] (PMID 12607005)
100. H2AX [nucleus] stimulates MCPH1 [nucleus] (PMID 17599047)
101. MCPH1 [nucleus] leads to [DNA repair] (dashed line; PMID 15199523, 12046007, 15220350)
102. H2AX:MDC1 complex leads to RNF8 [nucleus] (dashed line; PMID 18001824)
103. H2AX:MDC1 complex stimulates BLM [nucleus] (PMID 18644834)
104. RNF8 [nucleus] leads to [DNA repair] (dashed line; PMID 18001824, 19203579, 21857671, 18006705, 18001825)
105. BLM [nucleus] leads to [DNA repair] (dashed line; PMID 12019152)
106. BLM [nucleus] stimulates TP53 [nucleus]
107. BLM [nucleus] catalyses BLM:RMI1:TOP3A complex
108. BLM [nucleus] catalyses RecQ-like helicases [nucleus]
109. MDC1 [nucleus] stimulates RNF8 [nucleus] (PMID 18001824)
110. MDC1 [nucleus] catalyses H2AX:MDC1 complex (PMID 16377563, 15201865)
111. MDC1 [nucleus] stimulates TP53BP1 [nucleus] (PMID 16009723)
112. TP53BP1 [nucleus] stimulates TP53 [nucleus] (PMID 17634560)
113. MCPH1 [nucleus] stimulates TP53BP1 [nucleus]
114. CEP164 [nucleus] leads to [G2/M-phase checkpoint] (dashed line)
115. PLK1 [nucleus] leads to [G2/M-phase checkpoint] (dashed line)
116. IKPKB [nucleus] leads to [Cellular response to DNA damage] (dashed line)
117. ATM [nucleus] stimulates E2F1 [nucleus] (PMID 11459832)
118. ATM [nucleus] stimulates FANCD2 [nucleus] (PMID 12612651)
119. ATM [nucleus] stimulates H2AX [nucleus] (PMID 16531125, 18285803)
120. ATM [nucleus] stimulates MDC1 [nucleus] (PMID 18006705)
121. ATM [nucleus] stimulates TP53 [nucleus] (SPIKE 00006; PMID 9925639)
122. BCL6 [nucleus] leads to [Cellular response to DNA damage] (dashed line)
123. CDC45 [nucleus] leads to [G1/S boundary activation] (dashed line; PMID 16912045)
124. RPA1 [nucleus] stimulates FEN1 [nucleus] (PMID 15592449)
125. RPA1 [nucleus] catalyses ssDNA (RPA1)
126. RPA1 [nucleus] stimulates ATR:ATRIP complex (PMID 15743907)
127. RPA1 [nucleus] leads to BRIP1 [nucleus]
128. FEN1 [nucleus] leads to [DNA repair] (dashed line)
129. BRIP1 [nucleus] leads to DNA Polymerase delta tetramer [nucleus] (dashed line)
130. BRIP1 [nucleus] leads to BRCA1 [nucleus]
131. PARP1 [nucleus] stimulates MRE11 [nucleus]
132. MRE11 [nucleus] catalyses MRE11:RAD50:NBN complex
133. CycB [nucleus] catalyses CycB:CDK1 complex
134. CycB:CDK1 complex inhibits BRCA2 [nucleus]
135. CycA [nucleus] catalyses CycA:CDK2 complex
136. CycA:CDK2 complex inhibits BRCA2 [nucleus]
137. CycA:CDK2 complex stimulates ATRIP [nucleus] (PMID 20932174, 17638878)
138. ATRIP [nucleus] catalyses ATR:ATRIP complex
139. ATRIP [nucleus] stimulates TOPBP1 [nucleus] (PMID 18769153)
140. ATRIP [nucleus] stimulates BRCA1 [nucleus] (PMID 17616665)
141. CDK1 [nucleus] catalyses CycB:CDK1 complex
142. PALB2 [nucleus] stimulates BRCA2 [nucleus]
143. CDK2 [nucleus] catalyses CycA:CDK2 complex
144. SHFM1 [nucleus] stimulates BRCA2 [nucleus]
145. FOXM1 [nucleus] stimulates BRCA2 [nucleus]
146. USP1 [nucleus] inhibits FANCD2 [nucleus] (PMID 16633336)
147. MLH1 [nucleus] stimulates ATR:ATRIP complex (PMID 16713580)
148. RAD1 [nucleus] catalyses RAD9A:RAD1:HUS1 complex
149. RAD9A [nucleus] catalyses RAD9A:RAD1:HUS1 complex
150. RAD50 [nucleus] catalyses MRE11:RAD50:NBN complex
151. HUS1 [nucleus] catalyses RAD9A:RAD1:HUS1 complex
152. PPM1D [nucleus] leads to [Cell cycle checkpoint activation] (dashed line)
153. PPM1D [nucleus] inhibits ATR [nucleus] (PMID 17939684)
154. RBBP8 [nucleus] stimulates ATR [nucleus] (PMID 17965729)
155. NBN [nucleus] leads to MRE11:RAD50:NBN complex (dashed line)
156. NBN [nucleus] catalyses MRE11:RAD50:NBN complex
157. CLK2 [nucleus] stimulates ATR [nucleus] (PMID 19097996)
158. XRCC5 [nucleus] stimulates ATRIP [nucleus] (PMID 18285803)
159. MSH2 [nucleus] stimulates ATR [nucleus] (PMID 21285353)
160. PML [nucleus] stimulates TOPBP1 [nucleus]
161. BLOC1S5 [nucleus] stimulates ATR [nucleus] (PMID 18066086)
162. BARD1 [nucleus] catalyses BARD1:UIMC1:BRCA1 complex
163. FAM175A [nucleus] catalyses BARD1:UIMC1:BRCA1 complex
164. FAM175A [nucleus] binds BRCA1 [nucleus]
165. CHEK2 [nucleus] inhibits CDC25C [nucleus]
166. CHEK2 [nucleus] stimulates BRCA1 [nucleus]
167. BRCC3 [nucleus] catalyses BARD1:UIMC1:BRCA1 complex
168. UBE2D3 [nucleus] stimulates BRCA1 [nucleus]
169. WRN [nucleus] stimulates DNA Polymerase delta tetramer [nucleus]
170. WRN [nucleus] catalyses RecQ-like helicases [nucleus]
171. RMI1 [nucleus] catalyses BLM:RMI1:TOP3A complex
172. MDM2 [nucleus] inhibits TP53 [nucleus] (stimulated by TRIM28 [nucleus]; PMID 15364927, 15838523, 12167711, 20639885, 19579266)
173. TOP3A [nucleus] catalyses BLM:RMI1:TOP3A complex
174. RECQL [nucleus] catalyses RecQ-like helicases [nucleus]
175. RECQL4 [nucleus] catalyses RecQ-like helicases [nucleus]

Genes and proteins (79): ATR, RPA2, RBBP8, MCPH1, RFWD3, RAD51, E2F1, FANCI, MSH2, TP53BP1, PPM1D, PRKDC, MRE11, PCNA, FANCA, TP53, UBE2D3, USP1, CLSPN, RPL37A, MDM2, SMC1A, SMARCC2, XPA, BLM, UPF1, RAD50, NBN, POLN, MCM2, HERC2, RAD52, RAD17, CEP164, BCL6, CHEK2, XRCC5, SP1, POLB, BRCA2, EXO1, BLOC1S5, TDP1, TRIM28, RAD9A, PLK1, MLH1, BRCA1, DCLRE1A, CLK2, ATM, H2AX, RNF8, FANCD2, UIMC1, TOPBP1, PML, RPA1, BRIP1, RAD1, HUS1, BARD1, BRCC3, FAM175A, CDC45, RECQL5, WRN, RECQL4, RECQL, RMI1, TOP3A, PARP1, ATRIP, SHFM1, FOXM1, PALB2, CDK2, CDK1, FEN1

Linked pathways: M-phase progression; Intra-S-phase checkpoint mediated arrest of cell cycle progression; DNA repair; Cell cycle checkpoint activation; G2/M-phase checkpoint; Damage processing; G1/S boundary activation; Cellular response to DNA damage
Diagram labels: Legend; Translocation path; Relation to path; Relation to path (intermediate steps not shown); Path to process; Stimulation path; Inhibition path; Intermediate paths not shown; Member of the group; ATR-ATRIP complex; 9-1-1 complex; MRN complex; UIMCI-BRCA1-BARD1 complex; BLM complex
Notes on components:
- ATR: From Pathway: SPIKE 00003
Literature for components:
- ATR: PMID 8610130, 8843195, 9925639, 10608806, 11418864, 11721054, 12526805, 12814551, 12791985
- RPA2: PMID 2406247, 7700386, 8702565, 9430682, 9765279, 15205463, 17959650, 20154705, 24332808, 27723717
- RBBP8: PMID 10764811, 10910365, 15485915, 16818604, 16581787, 17965729, 19202191, 19759395, 20064462, 20829486
- MCPH1: PMID 12046007, 15199523, 15220350
- RFWD3: PMID 20173098, 21504906, 21558276
- RAD51: PMID 26253028, 20413593, 12205100, 18417535
- E2F1: PMID 8964493, 7958836, 7969176, 8170954, 7838523, 12717439
- FANCI: PMID 17412408, 17460694, 17452773, 19111657, 19589784
- MSH2: PMID 7923193, 8769132, 9822680, 9822679, 9564049, 10078208, 10660545, 15064730, 17611581, 21120944
- TP53BP1: PMID 11331310, 12364621, 17553757, 12447382, 12697768, 12824158
- PPM1D: PMID 15870257, 16311512, 21283629
- PRKDC: PMID 9766667, 9679063, 9435225, 12649176, 15574326, 14734805
- MRE11: PMID 15064416, 11741547, 9705271, 9651580
- PCNA: PMID 2882507, 2565339, 17115032, 11784855, 15149598, 18948756
- MDC1: PMID 14695167, 12607003, 15201865, 15377652
- CHK1: PMID 18317453, 18510930, 15650047, 15659650, 14988723, 14559997, 12676925, 12676583, 11821419, 9278511
- FANCA: PMID 8896563, 12724401, 15299030, 18550849, 10373536, 10468606, 10551855, 11063725, 11157805, 11726552, 12354784
- TP53: PMID 4006916, 2946935, 3025664, 8632903
- UBE2D3: PMID 10329681, 15247280, 15280377, 16628214, 17588522, 20061386
- USP1: PMID 9806842, 15694335
- CLSPN: PMID 12766152, 15190204, 15226314, 15096610, 15707391
- RPL37A: PMID 19793861, 19793862, 18974355
- MDM2: PMID 15315825, 9450543, 10722742
- SMC1A: PMID 11877377
- SMARCC2: PMID 8804307, 10078207, 11018012, 12192000, 16199878, 16601680, 23030715, 23540691, 27611684
- [Intra-S-phase checkpoint mediated arrest of cell cycle progression]: PMID 23333306
- XPA: PMID 19197159, 9699634, 10563794
- BLM: PMID 7585968, 9388480, 11916980
- UPF1: PMID 11163187, 10999600, 16086026, 18172165, 21145460, 21419344
- RAD50: PMID 12384589, 11741547, 10888888, 9651580
- NBN: PMID 9590180, 9590181, 9933573, 10839544, 10888888, 15616588, 16467875, 11325820
- POLN: PMID 12794064, 16787914, 17118716, 19908865, 19995904, 20102227
- MCPH1: PMID 15220350, 16479174, 22139841, 22154951, 22908299
- MCM2: PMID 8175912, 16899510, 26196677
- HERC2: PMID 18172690, 22508508, 20304803
- RAD52: PMID 21804533, 19338310, 12883740, 12750383, 12370410, 12191481, 17525332, 12379650, 10673031, 7526206, 7774019
- RAD17: PMID 15235112, 15538388, 14500819, 11687627, 11418864, 10208430
- CEP164: PMID 17954613, 18283122, 23348840
- BCL6: PMID 9649500, 10981963, 12414651, 12402037, 12504096, 15577913, 17828269, 16142238, 18212045, 23166356
- CHEK2: PMID 9836640, 9889122, 12717439, 15279791, 17715138, 17101782, 18644861, 18317453, 12607004
- XRCC5: PMID 7957065, 8621488, 12145306, 20383123, 22442688
- SP1: PMID 21798247, 3142690, 10391891, 11371615, 17049555, 16478997, 18239466, 18619531, 19193796
- POLB: PMID 9207062, 9572863, 21362556
- EXO1: PMID 9685493, 10364235, 10608837, 12414623, 11809771, 11842105, 12704184, 14636568, 15225546
- BLOC1S5: PMID 15680327, 18343821, 19024604, 21789020, 22867704, 24104880, 25465621, 25609649
- TDP1: PMID 12023295, 15111055, 15811850, 16141202, 12470949
- TRIM28: PMID 8769649, 17178852, 16862143, 17704056, 20858735
- RAD9A: PMID 8943031, 12709442, 10359610, 10777662, 10713044, 10884395, 11971963, 15871698, 15314187, 15897895, 11278446, 11551919, 12228248, 12734188, 16365875, 16814252
- PLK1: PMID 8991084, 11202906, 12207013, 12447691, 12852856, 12939256, 14734534, 15661742, 16247472, 16980960, 18615013, 19473992, 20671765
- MLH1: PMID 16873062, 18206974, 20020535, 21120944, 9311737
- BRCA1: PMID 11836499, 23680151, 20364141, 7545954, 7939630, 12215251, 23200932, 23747889, 23802008, 23519070, 23388117, 22991823, 22522501
- DCLRE1A: PMID 15542852, 12446782, 17804464, 18848520, 26582912
- IKPKB: PMID 14695475, 16547522, 19033441, 19854139, 20724660, 19185524, 16794254, 21309033, 22517901, 24100029
- CLK2: PMID 9637771, 10480872, 19168442
- ATM: PMID 17715138, 9735376, 9363685, 8589678, 8665503, 9199932, 7792600, 8521392, 8969240, 9050866
- H2AX: PMID 22704343, 20493860, 19707781, 18804552, 17622968, 12963833
- [DNA repair]: PMID 22743550, 21737170, 21329706, 20004154, 7488937
- RNF8: PMID 18001824, 21857671, 18001825
- [Cell cycle checkpoint activation]: PMID 20515729, 20006736, 16903208, 21963855, 22083606
- [G2/M-phase checkpoint]: PMID 7606819, 9052673, 17088560
- DNA Polymerase delta tetramer: PMID 9518481
- CDC25C: PMID 2195549, 12857880, 17097061
- FANCD2: PMID 11239453, 11239454, 12239151, 12086603, 14517836, 15314022, 15115758, 15671039, 15454491, 15377654
- BRCA2: PMID 8524414, 8589730, 15115758, 15199141, 17525332, 18317453, 20729858, 8640235, 8640237
- UIMC1: PMID 12080054, 17621610, 17525340, 17525341, 17525342, 19328070, 19202061, 24627472
- TOPBP1: PMID 9461304, 10498869, 11395493, 15138768, 16530042, 21659603, 12810625, 18519640
- PML: PMID 9756909, 10684855, 11025664, 11432836, 12402044, 15195100, 15356634, 17030982, 16912307, 17081985, 18298799, 17173041, 18509536, 19567472, 21475307, 21501958, 21172801, 21198351, 21161613, 22237204, 22002537, 22589541, 23007646, 22886304, 15940266, 9452416
- RPA1: PMID 2050703, 7700386, 9765279, 17765923, 17959650, 20705237, 8990123, 10526407, 11157767, 14605214, 15279788, 7697716, 9430682, 27723717, 19996105, 12791985
- BRIP1: PMID 11301010, 14983014, 16153896, 16116421, 20639400
- RAD1: PMID 9716408, 9828139, 10359610, 15897895, 19535328
- HUS1: PMID 10777662, 10359610, 11077446, 15314187, 12228248, 15122316, 18156970
- BARD1: PMID 10477523, 12890688, 14976165, 11573085, 15782130
- BRCC3: PMID 14636569, 16707425, 20656690
- FAM175A: PMID 17525340, 17643121, 17643122, 18077395, 19261749, 19261748, 26778126, 22357538
- CDC45: PMID 9660782, 25933514, 16912045, 17608804, 17767920, 17887956, 23364835, 24293646
- RECQL5: PMID 20643585, 20348101, 20231364, 22973052, 22013166, 23715498, 23748380
- WRN: PMID 11863428, 17563354, 18596042, 19652551, 19283071, 21639834, 16622405
- RECQL4: PMID 15317757, 9878247, 10552928, 11032027, 15221963, 15960976, 16617241
- RECQL: PMID 7961977, 8056767, 15886194, 12419324, 12419808, 15096578, 16260474, 15899892, 17227144
- RMI1: PMID 15775963, 16595695, 16537486
- TOP3A: PMID 8622991, 20445207, 12209014, 16546998, 18418389, 24526736
- PARP1: PMID 17396150, 18172500, 19344625, 19661379, 23230272, 27067600
- ATRIP: PMID 11721054, 12791985, 15451423, 15527801, 15743907, 16027118, 23345434
- SHFM1: PMID 15117943, 18775730, 10373512, 12228710, 27428775, 27342858, 16189514, 16205630, 24811749
- FOXM1: PMID 17101782, 19160488, 20360045
- PALB2: PMID 16793542, 19423707, 19369211, 20871615, 20871616, 22941656, 24485656
- CycA: PMID 1332913, 2564316, 10320477, 10556074, 11027291, 11166174, 11350926, 11369231, 11865064, 12537559, 17194776, 17314514, 1840259
- CDK2: PMID 9030781, 10499802, 11051553, 18372919, 20147522, 20079829, 20195506, 19966300, 21319273, 17495531
- CycB: PMID 2139805, 10205172, 10556074, 10679321, 12537559, 1393148, 14681192, 1531147, 17194776, 2142452
- CDK1: PMID 9030781, 16371510, 18480403, 18356527, 20171170, 20360007, 20937773, 16236519
- FEN1: PMID 7961795, 8621570, 10744741, 11986308, 18443037, 20729856
- RBBP8: PMID 10764811, 10910365, 15485915, 16818604, 16581787, 17965729, 19202191, 20064462, 20829486
References:
- Chen X et al. (2006) BRCC36 is essential for ionizing radiation-induced BRCA1 phosphorylation and nuclear foci formation. Cancer Res. PMID 16707425
- Raymond AC et al. (2005) Substrate specificity of tyrosyl-DNA phosphodiesterase I (Tdp1). J Biol Chem. PMID 15811850
- North P et al. (1990) The rejoining of double-strand breaks in DNA by human cell extracts. Nucleic Acids Res. PMID 2243768
- Shen TH et al. (2006) The mechanisms of PML-nuclear body formation. Mol Cell. PMID 17081985
- Iwahori S et al. (2008) Identification of phosphorylation sites on transcription factor Sp1 in response to DNA damage and its accumulation at damaged sites. Cell Signal. PMID 18619531
- Lee BI et al. (1999) The RAD2 domain of human exonuclease 1 exhibits 5' to 3' exonuclease and flap structure-specific endonuclease activities. J Biol Chem. PMID 10608837
- Fujiwara T et al. (1998) Identification and chromosomal assignment of USP1, a novel gene encoding a human ubiquitin-specific protease. Genomics. PMID 9806842
- Hölzel M et al. (2003) FANCD2 protein is expressed in proliferating cells of human tissues that are cancer-prone in Fanconi anaemia. J Pathol. PMID 14517836
- Kitao S et al. (1999) Rothmund-thomson syndrome responsible gene, RECQL4: genomic structure and products. Genomics. PMID 10552928
- Bartek J et al. (2003) Chk1 and Chk2 kinases in checkpoint control and cancer. Cancer Cell. PMID 12781359
- Lee JH et al. (2007) Stabilization and activation of p53 induced by Cdk5 contributes to neuronal cell death. J Cell Sci. PMID 17591690
- Ball HL et al. (2005) ATRIP oligomerization is required for ATR-dependent checkpoint signaling. J Biol Chem. PMID 16027118
- Timofeev O et al. (2010) Cdc25 phosphatases are required for timely assembly of CDK1-cyclin B at the G2/M transition. J Biol Chem. PMID 20360007
- Kim MS et al. (2008) Absence of somatic mutation of a tumor suppressor gene eukaryotic translation elongation factor 1, epsilon-1 (EEF1E1), in common human cancers. APMIS. PMID 19024604
- LeRoy G et al. (2005) Identification of RecQL1 as a Holliday junction processing enzyme in human cell lines. Nucleic Acids Res. PMID 16260474
- Kolas NK et al. (2007) Orchestration of the DNA-damage response by the RNF8 ubiquitin ligase. Science. PMID 18006705
- Salomoni P et al. (2011) The role of PML in the nervous system. Mol Neurobiol. PMID 21161613
- Reini K et al. (2004) TopBP1 localises to centrosomes in mitosis and to chromosome cores in meiosis. Chromosoma. PMID 15138768
- Xia B et al. (2006) Control of BRCA2 cellular and clinical functions by a nuclear partner, PALB2. Mol Cell. PMID 16793542
- Mailand N et al. (2007) RNF8 ubiquitylates histones at DNA double-strand breaks and promotes assembly of repair proteins. Cell. PMID 18001824
- Ramamoorthy M et al. (2012) RECQL5 cooperates with Topoisomerase II alpha in DNA decatenation and cell cycle progression. Nucleic Acids Res. PMID 22013166
- Doil C et al. (2009) RNF168 binds and amplifies ubiquitin conjugates on damaged chromosomes to allow accumulation of repair proteins. Cell. PMID 19203579
- Pampin M et al. (2006) Cross talk between PML and p53 during poliovirus infection: implications for antiviral defense. J Virol. PMID 16912307
- Yang S et al. (2002) PML-dependent apoptosis after DNA damage is regulated by the checkpoint kinase hCds1/Chk2. Nat Cell Biol. PMID 12402044
- Ohashi A et al. (2005) Fanconi anemia complementation group D2 (FANCD2) functions independently of BRCA2- and RAD51-associated homologous recombination in response to DNA damage. J Biol Chem. PMID 15671039
- Hoeller D et al. (2007) E3-independent monoubiquitination of ubiquitin-binding proteins. Mol Cell. PMID 17588522
- Mochan TA et al. (2003) 53BP1 and NFBD1/MDC1-Nbs1 function in parallel interacting pathways activating ataxia-telangiectasia mutated (ATM) in response to DNA damage. Cancer Res. PMID 14695167
- Foray N et al. (2003) A subset of ATM- and ATR-dependent phosphorylation events requires the BRCA1 protein. EMBO J. PMID 12773400
- Lieberman HB (2006) Rad9, an evolutionarily conserved gene with multiple functions for preserving genomic integrity. J Cell Biochem. PMID 16365875
- Ramamoorthy M et al. (2013) The RecQ helicase RECQL5 participates in psoralen-induced interstrand cross-link repair. Carcinogenesis. PMID 23715498
- Canman CE et al. (1998) Activation of the ATM kinase by ionizing radiation and phosphorylation of p53. Science. PMID 9733515
- Johnson N et al. (2010) Cyclin-dependent kinases (cdks) and the DNA damage response: rationale for cdk inhibitor-chemotherapy combinations as an anticancer strategy for solid tumors. Expert Opin Ther Targets. PMID 20932174
- De Boer L et al. (2008) Cyclin A/cdk2 coordinates centrosomal and nuclear mitotic events. Oncogene. PMID 18372919
- Arimoto K et al. (2010) Polyubiquitin conjugation to NEMO by triparite motif protein 23 (TRIM23) is critical in antiviral defense. Proc Natl Acad Sci U S A. PMID 20724660
- Li J et al. (2006) DSS1 is required for the stability of BRCA2. Oncogene. PMID 16205630
- Chakrabarti S et al. (2011) Molecular mechanisms for the RNA-dependent ATPase activity of Upf1 and its regulation by Upf2. Mol Cell. PMID 21419344
- Matsuoka S et al. (2007) ATM and ATR substrate analysis reveals extensive protein networks responsive to DNA damage. Science. PMID 17525332
- Kagawa W et al. (2002) Crystal structure of the homologous-pairing domain from the human Rad52 recombinase in the undecameric form. Mol Cell. PMID 12191481
- Wooster R et al. (1995) Identification of the breast cancer susceptibility gene BRCA2. Nature. PMID 8524414
- Wilson DM 3rd et al. (1998) Hex1: a new human Rad2 nuclease family member with homology to yeast exonuclease 1. Nucleic Acids Res. PMID 9685493
- Lane HA et al. (1996) Antibody microinjection reveals an essential role for human polo-like kinase 1 (Plk1) in the functional maturation of mitotic centrosomes. J Cell Biol. PMID 8991084
- Unsal-Kaçmaz K et al. (2004) Quaternary structure of ATR and effects of ATRIP and replication protein A on its DNA binding and kinase activities. Mol Cell Biol. PMID 14729973
- Dorsman JC et al. (2007) Identification of the Fanconi anemia complementation group I gene, FANCI. Cell Oncol. PMID 17452773
- Zhu XD et al. (2000) Cell-cycle-regulated association of RAD50/MRE11/NBS1 with TRF2 and human telomeres. Nat Genet. PMID 10888888
- Matsumoto Y et al. (1998) Catalytic center of DNA polymerase beta for excision of deoxyribose phosphate groups. Biochemistry. PMID 9572863
- Varon R et al. (1998) Nibrin, a novel DNA double-strand break repair protein, is mutated in Nijmegen breakage syndrome. Cell. PMID 9590180
- Tom S et al. (2000) Mechanism whereby proliferating cell nuclear antigen stimulates flap endonuclease 1. J Biol Chem. PMID 10744741
- Liu Q et al. (2000) Chk1 is an essential kinase that is regulated by Atr and required for the G(2)/M DNA damage checkpoint. Genes Dev. PMID 10859164
- Schweitzer A et al. (2016) Structure of the human 26S proteasome at a resolution of 3.9 Å. Proc Natl Acad Sci U S A. PMID 27342858
- Whitfield WG et al. (1990) The A- and B-type cyclins of Drosophila are accumulated and destroyed in temporally distinct events that define separable phases of the G2-M transition. EMBO J. PMID 2142452
- Guglielmi C et al. (2013) Identification of two novel BRCA1-partner genes in the DNA double-strand break repair pathway. Breast Cancer Res Treat. PMID 24104880
- de Winter JP et al. (2000) The Fanconi anemia protein FANCF forms a nuclear complex with FANCA, FANCC and FANCG. Hum Mol Genet. PMID 11063725
- Stolz A et al. (2010) The CHK2-BRCA1 tumour suppressor pathway ensures chromosomal stability in human somatic cells. Mat Cell Biol. PMID 20364141
- Kitagawa M et al. (1995) Phosphorylation of E2F-1 by cyclin A-cdk2. Oncogene. PMID 7838523
- Yuan J et al. (2010) Focus on histone variant H2AX: to be or not to be. FEBS Lett. PMID 20493860
- Shell SM et al. (2009) Checkpoint kinase ATR promotes nucleotide excision repair of UV-induced DNA damage via physical interaction with xeroderma pigmentosum group A. J Biol Chem. PMID 19586908
- David Y et al. (2010) The E2 ubiquitin-conjugating enzymes direct polyubiquitination to preferred lysines. J Biol Chem. PMID 20061386
- Ahel D et al. (2009) Poly(ADP-ribose)-dependent regulation of DNA repair by the chromatin remodeling enzyme ALC1. Science. PMID 19661379
- Stevens C et al. (2003) Chk2 activates E2F-1 in response to DNA damage. Nat Cell Biol. PMID 12717439
- Cotta-Ramusino C et al. (2011) A DNA damage response screen identifies RHINO, a 9-1-1 and TopBP1 interacting protein required for ATR signaling. Science. PMID 21659603
- Deng L et al. (2000) Activation of the IkappaB kinase complex by TRAF6 requires a dimeric ubiquitin-conjugating enzyme complex and a unique polyubiquitin chain. Cell. PMID 11057907
- Raynard S et al. (2006) A double Holliday junction dissolvasome comprising BLM, topoisomerase IIIalpha, and BLAP75. J Biol Chem. PMID 16595695
- Saha P et al. (1998) The human homolog of Saccharomyces cerevisiae CDC45. J Biol Chem. PMID 9660782
- Sharma S et al. (2003) The exonucleolytic and endonucleolytic cleavage activities of human exonuclease 1 are stimulated by an interaction with the carboxyl-terminal region of the Werner syndrome protein. J Biol Chem. PMID 12704184
- Baynton K et al. (2003) WRN interacts physically and functionally with the recombination mediator protein RAD52. J Biol Chem. PMID 12750383
- Srivastava N et al. (2009) Role of H2AX in DNA damage response and human cancers. Mutat Res. PMID 18804552
- Kelman Z (1997) PCNA: structure, functions and interactions. Oncogene. PMID 9038370
- Liebl J et al. (2010) Cyclin-dependent kinase 5 regulates endothelial cell migration and angiogenesis. J Biol Chem. PMID 20826806
- Nijman SM et al. (2005) The deubiquitinating enzyme USP1 regulates the Fanconi anemia pathway. Mol Cell. PMID 15694335
- Filippini1 SE et al. (2013) Breast cancer genes: beyond BRCA1 and BRCA2. Front Biosci. PMID 23747889
- Kawai T et al. (2012) Frequent somatic mosaicism of NEMO in T cells of patients with X-linked anhidrotic ectodermal dysplasia with immunodeficiency. Blood. PMID 22517901
- Solyom S et al. (2012) Breast cancer-associated Abraxas mutation disrupts nuclear localization and DNA damage response functions. Sci Transl Med. PMID 22357538
- Marathi UK et al. (1998) RAD1, a human structural homolog of the Schizosaccharomyces pombe RAD1 cell cycle checkpoint gene. Genomics. PMID 9828139
- Wu-Baer F et al. (2003) The BRCA1/BARD1 heterodimer assembles polyubiquitin chains through an unconventional linkage involving lysine residue K6 of ubiquitin. J Biol Chem. PMID 12890688
- Erzgräber G et al. (1992) DNA structures and radiation injury. Adv Space Res. PMID 11537053
- Ma CA et al. (2011) Dendritic cells from humans with hypomorphic mutations in IKBKG/NEMO have impaired mitogen-activated protein kinase activity. Hum Mutat. PMID 21309033
- Kanno S et al. (2007) A novel human AP endonuclease with conserved zinc-finger-like motifs involved in DNA strand break responses. EMBO J. PMID 17396150
- Phan RT et al. (2005) BCL6 interacts with the transcription factor Miz-1 to suppress the cyclin-dependent kinase inhibitor p21 and cell cycle arrest in germinal center B cells. Nat Immunol. PMID 16142238
- Malumbres M et al. (2005) Mammalian cyclin-dependent kinases. Trends Biochem Sci. PMID 16236519
- Nishijo K et al. (2004) Mutation analysis of the RECQL4 gene in sporadic osteosarcomas. Int J Cancer. PMID 15221963
- Ye H et al. (2002) Distinct molecular mechanism for initiating TRAF6 signalling. Nature. PMID 12140561
- Garcia-Higuera I et al. (2001) Interaction of the Fanconi anemia proteins and BRCA1 in a common pathway. Mol Cell. PMID 11239454
- Bermudez VP et al. (2003) Loading of the human 9-1-1 checkpoint complex onto DNA by the checkpoint clamp loader hRad17-replication factor C complex in vitro. Proc Natl Acad Sci U S A. PMID 12578958